S-assimilation > APS
Physcomitrium patens, MapMan bin assignment (MapMan 3, cosmoss V1.6)

Identifier: 14.1
Parent bin: S-assimilation

Genes assigned to this bin (2):
- Pp1s166_97V6.1
- Pp1s331_37V6.1
